Complex: Predicted complex BRCA2-EMSY-GATAD1-KDM5A and others
Organism: Homo sapiens
Complex Portal accession: CPX-19024

Components:
- SIN3B (Paired amphipathic helix protein Sin3b, UniProt O75182)
- KDM5A (Lysine-specific demethylase 5A, UniProt P29375)
- BRCA2 (Breast cancer type 2 susceptibility protein, UniProt P51587)
- MORF4L2 (Mortality factor 4-like protein 2, UniProt Q15014)
- EMSY (BRCA2-interacting transcriptional repressor EMSY, UniProt Q7Z589)
- GATAD1 (GATA zinc finger domain-containing protein 1, UniProt Q8WUU5)
- PHF12 (PHD finger protein 12, UniProt Q96QT6)
- MORF4L1 (Mortality factor 4-like protein 1, UniProt Q9UBU8)

hu.MAP: huMAP3_06457.1
Evidence: machine learning method evidence used in automatic assertion (ECO:0008004)